Organism: Lichtheimia corymbifera JMRC:FSU:9682. Proteins placed by automatic annotation (unreviewed entries).

Sub-pathway: L-valine from pyruvate
Step 1 of 4: acetolactate synthase (EC 2.2.1.6). Genes: LCOR_11646.1 (A0A068SFU1)
  2 pyruvate + H(+) = (2S)-2-acetolactate + CO2 [RHEA:25249]
Step 3 of 4: dihydroxy-acid dehydratase (EC 4.2.1.9). Genes: LCOR_04702.1 (A0A068RTJ0)
  (2R)-2,3-dihydroxy-3-methylbutanoate = 3-methyl-2-oxobutanoate + H2O [RHEA:24809]
  (2R,3R)-2,3-dihydroxy-3-methylpentanoate = (S)-3-methyl-2-oxopentanoate + H2O [RHEA:27694]

Not placed at a step:
Other members. Genes: LCOR_02069.1 (A0A068RMZ6), LCOR_03454.1 (A0A068RP06), LCOR_11645.1 (A0A068SF01), LCOR_11688.1 (A0A068SHX7)

Pathway: L-valine biosynthesis (amino-acid biosynthesis) in Lichtheimia corymbifera JMRC:FSU:9682.
